UDP-N-acetyl-alpha-D-glucosamine biosynthesis in Bartonella melophagi K-2C

Class: Nucleotide-sugar biosynthesis. Proteins placed by automatic annotation (unreviewed entries).

Sub-pathway: UDP-N-acetyl-alpha-D-glucosamine from N-acetyl-alpha-D-glucosamine 1-phosphate
Step 1 of 1: UDP-N-acetylglucosamine diphosphorylase (EC 2.7.7.23); glucosamine-1-phosphate N-acetyltransferase (EC 2.3.1.157). Genes: glmU (ME3_00675, J0ZNL5)
  N-acetyl-alpha-D-glucosamine 1-phosphate + UTP + H(+) = UDP-N-acetyl-alpha-D-glucosamine + diphosphate [RHEA:13509]
  alpha-D-glucosamine 1-phosphate + acetyl-CoA = N-acetyl-alpha-D-glucosamine 1-phosphate + CoA + H(+) [RHEA:13725]
